7-cyano-7-deazaguanine biosynthesis in Paracoccus shanxieyensis

Class: Purine metabolism. Proteins placed by automatic annotation (unreviewed entries).

Member: 6-carboxytetrahydropterin synthase (EC 4.1.2.50). Genes: GL284_14670 (A0A6L6J457)
  7,8-dihydroneopterin 3'-triphosphate + H2O = 6-carboxy-5,6,7,8-tetrahydropterin + triphosphate + acetaldehyde + 2 H(+) [RHEA:27966]
Member: 7-carboxy-7-deazaguanine synthase (EC 4.3.99.3). Genes: queE (GL284_14665, A0A6L6IZ60)
  6-carboxy-5,6,7,8-tetrahydropterin + H(+) = 7-carboxy-7-carbaguanine + NH4(+) [RHEA:27974]
Member: 7-cyano-7-deazaguanine synthase (EC 6.3.4.20). Genes: queC (GL284_14675, A0A6L6IYC1)
  7-carboxy-7-carbaguanine + NH4(+) + 2 ATP = 7-cyano-7-carbaguanine + 2 AMP + 2 diphosphate + 2 H(+) [RHEA:27982]
